Biosynthesis of various plant secondary metabolites - Brachybacterium faecium
KEGG pathway bfa00999
Organism: Brachybacterium faecium (Prokaryotes > Bacteria > Actinomycetota > Brachybacterium)
Derived from the reference map by orthology, which does not show that the pathway is active here.
Class: Metabolism > Biosynthesis of other secondary metabolites

## Reactions
  L-Methionine => S-Adenosyl-L-methionine. Orthophosphate + Diphosphate + S-Adenosyl-L-methionine <=> ATP + L-Methionine + H2O (R00177, EC 2.5.1.6). Catalysed by S-adenosylmethionine synthetase: Bfae_14830.
  cis-beta-D-Glucosyl-2-hydroxycinnamate => cis-2-Hydroxycinnamate. cis-beta-D-Glucosyl-2-hydroxycinnamate + H2O <=> cis-2-Hydroxycinnamate + D-Glucose (R04998, EC 3.2.1.21). Catalysed by beta-glucosidase: Bfae_05660, Bfae_20270, Bfae_13580.
